Organism: Notothenia coriiceps. Proteins placed by automatic annotation (unreviewed entries).

Sub-pathway: creatine from L-arginine and glycine
Step 1 of 2: glycine amidinotransferase (EC 2.1.4.1). Genes: gatm (A0A6I9NUT5)
  L-arginine + glycine = guanidinoacetate + L-ornithine [RHEA:13201]
Step 2 of 2: guanidinoacetate N-methyltransferase (EC 2.1.1.2). Genes: gamt (A0A6I9NA63)
  guanidinoacetate + S-adenosyl-L-methionine = creatine + S-adenosyl-L-homocysteine + H(+) [RHEA:10656]

Pathway: creatine biosynthesis (amine and polyamine biosynthesis) in Notothenia coriiceps.
